Pathway: Sulfur metabolism - Microbacterium paludicola
KEGG pathway mpal00920
Organism: Microbacterium paludicola (Prokaryotes > Bacteria > Actinomycetota > Microbacterium)
Projected from a reference pathway through KEGG orthologs, so not all of it need apply to this organism.
Class: Metabolism > Energy metabolism

## Cysteine biosynthesis, serine => cysteine (module M00021, complete in this genome)
1. L-Serine => O-Acetyl-L-serine. L-Serine + Acetyl-CoA <=> O-Acetyl-L-serine + CoA (R00586, EC 2.3.1.30). Catalysed by serine O-acetyltransferase: BO218_15630.
2. O-Acetyl-L-serine + Hydrogen sulfide => L-Cysteine. O-Acetyl-L-serine + Hydrogen sulfide <=> L-Cysteine + Acetate (R00897, EC 2.5.1.47). Catalysed by cysteine synthase: BO218_15635.

## Further reactions
Thiosulfate => Tetrathionate. 2 Thiosulfate + Decylubiquinone <=> Tetrathionate + Decylubiquinol (R07177, EC 1.8.5.2). Catalysed by thiosulfate dehydrogenase (quinone) large subunit: BO218_07635.
O-Succinyl-L-homoserine + Hydrogen sulfide => Succinate + L-Homocysteine. O-Succinyl-L-homoserine + Hydrogen sulfide <=> L-Homocysteine + Succinate (R01288, EC 2.5.1.48). Catalysed by cystathionine gamma-synthase: BO218_07585.
Hydrogen sulfide => Polysulfide. n Hydrogen sulfide + n Quinone <=> Polysulfide + n Hydroquinone (R10152, EC 1.8.5.4). Catalysed by sulfide:quinone oxidoreductase: BO218_06410.
Thiosulfate => Sulfite. Thiosulfate + Cyanide ion <=> Sulfite + Thiocyanate (R01931, EC 2.8.1.1). Catalysed by thiosulfate/3-mercaptopyruvate sulfurtransferase: BO218_14630, BO218_07605.
L-Homoserine => O-Succinyl-L-homoserine. Succinyl-CoA + L-Homoserine <=> CoA + O-Succinyl-L-homoserine (R01777, EC 2.3.1.46). Catalysed by homoserine O-acetyltransferase/O-succinyltransferase: BO218_15310.
Alkanesulfonate => Sulfite. Alkanesulfonate + Reduced FMN + Oxygen <=> Aldehyde + FMN + Sulfite + H2O (R07210, EC 1.14.14.5). Catalysed by FMN reductase: BO218_06055.
Methanesulfonic acid => Sulfite. Methanesulfonic acid + Reduced FMN + Oxygen <=> FMN + Sulfite + H2O + Formaldehyde (R10206, EC 1.14.14.34, 1.14.14.5). Catalysed by FMN reductase: BO218_06055.

## Modules complete in this genome
Cysteine biosynthesis, serine => cysteine (M00021)
